Carbon fixation pathways in prokaryotes - Methanosarcina flavescens
KEGG pathway mfz00720
Organism: Methanosarcina flavescens (Prokaryotes > Archaea > Methanobacteriota > Methanosarcina)
The steps and any description are KEGG's general ones. This genome's genes are matched to them by orthology.
Class: Metabolism > Energy metabolism

Carbon fixation is an important pathway for autotrophs living in various environments. Plants and cyanobacteria fix CO2 as organic compounds using solar energy mainly by the reductive pentose phosphate cycle (also called Calvin cycle, Calvin-Benson cycle, or Calvin-Benson-Bassham cycle). There are, at least, five additional carbon fixation pathways known to exist in autotrophic bacteria and archaea, which differ in reducing compounds, energy source, and oxygen sensitivity of enzymes. (i) The reductive citric acid cycle (Arnon-Buchanan cycle) is found in microaerophiles and anaerobes, such as green sulfur bacteria. In one complete turn of this cycle, four molecules of CO2 are fixed by the enzymes that are sensitive to oxygen, resulting in the production of one molecule of oxaloacetate, which is itself an intermediate of the cycle. (ii) The reductive acetyl-CoA pathway (Wood-Ljungdahl pathway) is found in strictly anaerobic bacteria and archaea (Proteobacteria, Planctomycetes, Spirochaetes, and Euryarchaeota), some of which are methane-forming. A bifunctional enzyme, carbon monoxide dehydrogenase/acetyl-CoA synthase, catalyzes the reactions from CO2 to CO and from CO2 to a methyl group, and then to generate acetyl-CoA. (iii) The 3-hydroxypropionate bicycle is found in some green non-sulphur bacteria of the family Chloroflexaceae. In one complete turn of this bicycle, three molecules of bicarbonate are converted into one molecule of pyruvate. In addition, this bicycle provides the secondary benefit of useful intermediates for biosynthesis: acetyl-CoA, glyoxylate, and succinyl-CoA. (iv) The hydroxypropionate-hydroxybutyrate cycle is found in aerobic Crenarchaeota, Acidianus, Metallosphaera, and Sulfolobales. Some of the intermediates and the carboxylation reactions are the same as in the 3-hydroxypropionate bicycle. One complete turn of this cycle generates two molecules of acetyl-CoA, one of which is reutilized in the the cycle and the other is removed for cell material biosynthesis. (v) The dicarboxylate-hydroxybutyrate cycle was named after its intermediates: succinate (a kind of dicarboxylate) and hydroxybutyrate. This cycle has been found only in Ignicoccus hospitals, a strictly anaerobic hyperthermophilic archaea. Recent genome study suggests that this cycle may exist in Desulfurococcales (to which Ignicoccus belongs) and Thermoproteales (a taxon close to the origin of archaea). The first half of the cycle, from acetyl-CoA to succinate-CoA, corresponds to the reductive citric acid cycle and the latter half of the cycle, from succinate-CoA to two molecules of acetyl-CoA, corresponds to the hydroxypropionate-hydroxybutyrate cycle.

[Phosphate acetyltransferase-acetate kinase pathway, acetyl-CoA => acetate (module M00579, complete in this genome)]
1. Acetyl-CoA <=> Acetyl phosphate. Acetyl-CoA + Orthophosphate <=> CoA + Acetyl phosphate (R00230, EC 2.3.1.8). Catalysed by phosphate acetyltransferase: pta (AOB57_011260).
2. Acetyl phosphate <=> Acetate. ATP + Acetate <=> ADP + Acetyl phosphate (R00315, EC 2.7.2.1). Catalysed by acetate kinase: AOB57_011255.

[Reductive citrate cycle (Arnon-Buchanan cycle) (module M00173, partly present)]
1. Acetyl-CoA => Pyruvate. 2 Reduced ferredoxin + Acetyl-CoA + CO2 + 2 H+ <=> 2 Oxidized ferredoxin + Pyruvate + CoA (R01196, EC 1.2.7.1, 1.2.7.11). Catalysed by pyruvate ferredoxin oxidoreductase alpha subunit: porA (AOB57_008490); pyruvate ferredoxin oxidoreductase beta subunit: AOB57_008485, AOB57_012690; pyruvate ferredoxin oxidoreductase delta subunit: AOB57_008495; pyruvate ferredoxin oxidoreductase gamma subunit: AOB57_008500; 2-oxoglutarate/2-oxoacid ferredoxin oxidoreductase subunit alpha: AOB57_002715; 2-oxoglutarate/2-oxoacid ferredoxin oxidoreductase subunit beta: AOB57_002720.
2. Pyruvate => Phosphoenolpyruvate. ATP + Pyruvate + H2O <=> AMP + Phosphoenolpyruvate + Orthophosphate (R00199, EC 2.7.9.2). Catalysed by pyruvate, water dikinase: AOB57_001540. Alternatively: ATP + Pyruvate + Orthophosphate <=> AMP + Phosphoenolpyruvate + Diphosphate (R00206, EC 2.7.9.1). Catalysed by pyruvate, orthophosphate dikinase: AOB57_005335.
3. Phosphoenolpyruvate => Oxaloacetate. Orthophosphate + Oxaloacetate <=> H2O + Phosphoenolpyruvate + CO2 (R00345, EC 4.1.1.31). Catalysed by phosphoenolpyruvate carboxylase: AOB57_014005.
* Alternative to steps 2-3: Pyruvate => Oxaloacetate. ATP + Pyruvate + HCO3- <=> ADP + Orthophosphate + Oxaloacetate (R00344, EC 6.4.1.1). Catalysed by pyruvate carboxylase subunit A: AOB57_004670; pyruvate carboxylase subunit B: oadA (AOB57_004675).
4. Oxaloacetate => (S)-Malate. (S)-Malate + NAD+ <=> Oxaloacetate + NADH + H+ (R00342, EC 1.1.1.37). Catalysed by malate dehydrogenase: mdh (AOB57_009800).
5. (S)-Malate <=> Fumarate. (S)-Malate <=> Fumarate + H2O (R01082, EC 4.2.1.2). Catalysed by fumarate hydratase subunit alpha: AOB57_013475; fumarate hydratase subunit beta: AOB57_013480; fumarate hydratase, class II: AOB57_012165.
6. Fumarate <=> Succinate. Quinone + Succinate <=> Hydroquinone + Fumarate (R02164, EC 1.3.5.1). Catalysed by succinate dehydrogenase flavoprotein subunit: AOB57_012175; succinate dehydrogenase iron-sulfur subunit: AOB57_012170.
7. Succinate => Succinyl-CoA. Reaction R00405. No gene is listed for this step.
8. Succinyl-CoA => 2-Oxoglutarate. 2 Reduced ferredoxin + Succinyl-CoA + CO2 + 2 H+ <=> 2 Oxidized ferredoxin + 2-Oxoglutarate + CoA (R01197, EC 1.2.7.11, 1.2.7.3). Catalysed by 2-oxoglutarate/2-oxoacid ferredoxin oxidoreductase subunit alpha: AOB57_002715; 2-oxoglutarate/2-oxoacid ferredoxin oxidoreductase subunit beta: AOB57_002720.
9. 2-Oxoglutarate => Isocitrate. Reaction R00267. No gene is listed for this step.
10. Isocitrate => cis-Aconitate. Isocitrate <=> cis-Aconitate + H2O (R01900, EC 4.2.1.3). Catalysed by aconitate hydratase: acnA (AOB57_009500).
11. cis-Aconitate => Citrate. Citrate <=> cis-Aconitate + H2O (R01325, EC 4.2.1.3). Catalysed by aconitate hydratase: acnA.
12. Citrate => (3S)-Citryl-CoA. Reaction R01322. No gene is listed for this step.
13. (3S)-Citryl-CoA => Oxaloacetate + Acetyl-CoA. Reaction R00354. No gene is listed for this step.

[Further reactions]
* Acetoacetyl-CoA => Acetyl-CoA. 2 Acetyl-CoA <=> CoA + Acetoacetyl-CoA (R00238, EC 2.3.1.9). Catalysed by acetyl-CoA C-acetyltransferase: AOB57_006540.
* CO2 => CO. CO + H2O + 2 Oxidized ferredoxin <=> CO2 + 2 Reduced ferredoxin + 2 H+ (R07157, EC 1.2.7.4). Catalysed by anaerobic carbon-monoxide dehydrogenase iron sulfur subunit: AOB57_001830.
* 10-Formyltetrahydrofolate => 5,10-Methenyltetrahydrofolate. 5,10-Methenyltetrahydrofolate + H2O <=> 10-Formyltetrahydrofolate + H+ (R01655, EC 3.5.4.9). Catalysed by methylenetetrahydrofolate dehydrogenase (NADP+) / methenyltetrahydrofolate cyclohydrolase: AOB57_011010.
* 5,10-Methenyltetrahydrofolate => 5,10-Methylenetetrahydrofolate. 5,10-Methylenetetrahydrofolate + NADP+ <=> 5,10-Methenyltetrahydrofolate + NADPH (R01220, EC 1.5.1.5). Catalysed by methylenetetrahydrofolate dehydrogenase (NADP+) / methenyltetrahydrofolate cyclohydrolase: AOB57_011010.
* 5,10-Methylenetetrahydrofolate => 5-Methyltetrahydrofolate. 5-Methyltetrahydrofolate + NAD+ <=> 5,10-Methylenetetrahydrofolate + NADH + H+ (R07168, EC 1.5.1.54). Catalysed by methylenetetrahydrofolate reductase (NADH): AOB57_010995.
* CO + 5-Methyltetrahydrofolate => Acetyl-CoA + Tetrahydrofolate. Tetrahydrofolate + Acetyl-CoA <=> 5-Methyltetrahydrofolate + CoA + CO (R10243, EC 2.1.1.258, 2.3.1.169). Catalysed by acetyl-CoA decarbonylase/synthase, CODH/ACS complex subunit delta: cdhD (AOB57_003755); acetyl-CoA decarbonylase/synthase, CODH/ACS complex subunit gamma: AOB57_003760.
* Acetate => Acetyl-CoA. ATP + Acetate + CoA <=> AMP + Diphosphate + Acetyl-CoA (R00235, EC 6.2.1.1). Catalysed by acetyl-CoA synthetase: AOB57_012365.

[Compounds on the reference map, across all species]
CO2; Pyruvate; Acetyl-CoA; 2-Oxoglutarate; Acetate; Oxaloacetate; Succinate; Glyoxylate; Formate; Phosphoenolpyruvate; Malonyl-CoA; Succinyl-CoA; Propanoyl-CoA; Tetrahydrofolate; Fumarate; 5,10-Methylenetetrahydrofolate; (S)-Malate; Citrate; 3-Oxopropanoate; Acetyl phosphate; Succinate semialdehyde; 10-Formyltetrahydrofolate; CO; HCO3-; Isocitrate; Acetoacetyl-CoA; cis-Aconitate; 5-Methyltetrahydrofolate; 5,10-Methenyltetrahydrofolate; (3S)-Citryl-CoA; (S)-Methylmalonyl-CoA; Crotonoyl-CoA; Propenoyl-CoA; 4-Hydroxybutanoic acid; (3S)-Citramalyl-CoA; 3-Hydroxypropanoate; (S)-3-Hydroxybutanoyl-CoA; (R)-Methylmalonyl-CoA; L-Malyl-CoA; 3-Hydroxypropionyl-CoA; L-erythro-3-Methylmalyl-CoA; 2-Methylfumaryl-CoA; 4-Hydroxybutyryl-CoA; 3-Methylfumaryl-CoA

[Modules complete in this genome]
* Phosphate acetyltransferase-acetate kinase pathway, acetyl-CoA => acetate (M00579)

[Related pathways]
* Carbon fixation by Calvin cycle
